One subsystem of AGORA2 Blautia luti ERR1022337, a genome-scale metabolic model of Blautia luti ERR1022337, version 2.01: 10 reactions and 6 genes.

- Citrate + CoA + H+ ⇌ Acetyl-CoA + H2O + Oxaloacetate in the cytosol. Oxaloacetate synthase, reversible (EC 2.3.3.1, 2.3.3.3, 4.1.3.7), encoded by ERR1022337.contigs.RAST.CDS.1970 or ERR1022337.contigs.RAST.CDS.1779. MetaNetX MNXR1298.
- L-malate + NAD+ ⇌ H+ + NADH + Oxaloacetate in the cytosol. Malate Dehydrogenase (EC 1.1.1.299, 1.1.1.37), encoded by ERR1022337.contigs.RAST.CDS.2703. Rhea 21435; KEGG R00342; MetaNetX MNXR101439.
- ATP + Oxaloacetate ⇌ ADP + CO2 + Phosphoenolpyruvate in the cytosol. phosphoenolpyruvate carboxykinase (EC 4.1.1.49), encoded by ERR1022337.contigs.RAST.CDS.2499. MetaNetX MNXR4383.
- FADH2 + Ubiquinone-8 ⇌ FAD + Ubiquinol-8 in the cytosol. succinate dehyrdogenase (EC 1.3.99.1), no gene assigned. MetaNetX MNXR84240.
- Fumarate + Menaquinol 8 → Menaquinone 8 + Succinate in the cytosol. fumarate reductase (EC 1.3.99.1), no gene assigned. MetaNetX MNXR26704.
- FAD + Succinate ⇌ FADH2 + Fumarate in the cytosol. succinate dehydrogenase (EC 1.3.5.2), no gene assigned. MetaNetX MNXR82874.
- 2-Demethylmenaquinol 8 + Fumarate → 2-Demethylmenaquinone 8 + Succinate in the cytosol. fumarate reductase (EC 1.3.99.1), no gene assigned. MetaNetX MNXR69006.
- Ubiquinone-8 + Succinate → Fumarate + Ubiquinol-8 in the cytosol. succinate dehydrogenase (irreversible) (EC 1.3.5.2), no gene assigned. MetaNetX MNXR69008.
- Fumarate + Ubiquinol-8 → Ubiquinone-8 + Succinate in the cytosol. fumarate reductase (EC 1.3.99.1), no gene assigned.
- Fumarate + H2O ⇌ L-malate in the cytosol. Fumarase (EC 4.2.1.2), encoded by ERR1022337.contigs.RAST.CDS.2228 or ERR1022337.contigs.RAST.CDS.2227. Rhea 12463; KEGG R01082; MetaNetX MNXR99705.

Genes: ERR1022337.contigs.RAST.CDS.2228, ERR1022337.contigs.RAST.CDS.2227, ERR1022337.contigs.RAST.CDS.2703, ERR1022337.contigs.RAST.CDS.1970, ERR1022337.contigs.RAST.CDS.1779, ERR1022337.contigs.RAST.CDS.2499

Subsystem: Citric acid cycle